Xylan degradation in Sporormia fimetaria CBS 119925

Class: Glycan degradation. Proteins placed by automatic annotation (unreviewed entries).

Other members. Genes: M011DRAFT_521584 (A0A6A6UZ68), M011DRAFT_392456 (A0A6A6V4G5), M011DRAFT_466771 (A0A6A6VCR1), M011DRAFT_492572 (A0A6A6VJP3), M011DRAFT_415610 (A0A6A6VQ98)
